Virion - Hepatitis viruses - Colletes gigas
KEGG pathway cgig03272
Organism: Colletes gigas (Eukaryotes > Animals > Insects > Hymenoptera)
Derived from the reference map by orthology, which does not show that the pathway is active here.
Class: Genetic Information Processing > Information processing in viruses

## Genes
  122396135: venom dipeptidyl peptidase 4-like isoform X1 [K01278; EC 3.4.14.5]
  122404620: venom dipeptidyl peptidase 4 [K01278; EC 3.4.14.5]
  Egfr (122399503): epidermal growth factor receptor isoform X1 [K04361; EC 2.7.10.1]
  122395923: CD63 antigen-like isoform X1 [K06497]
  122402575: CD63 antigen-like [K06497]
  122402577: CD63 antigen-like [K06497]
  122405042: CD9 antigen-like [K06508]
  Lamp1 (122400753): lysosome-associated membrane glycoprotein 1 isoform X1 [K06528]
  TSG101 (122395001): tumor susceptibility gene 101 protein [K12183]
  shrb (122403700): charged multivesicular body protein 4c [K12194]
  Vps4 (122395444): vacuolar protein-sorting-associated protein 4 [K12196]
  Chmp1 (122399235): charged multivesicular body protein 1b [K12197]
  ALiX (122401042): programmed cell death 6-interacting protein [K12200]
  dsb (122402932): scavenger receptor class B member 1 [K13885]
  122402889: charged multivesicular body protein 7 [K15053]
  Ist1 (122399234): vacuolar protein sorting-associated protein IST1 [K19476]
